Organism: Paramagnetospirillum caucaseum. Proteins placed by automatic annotation (unreviewed entries).

Member: D-alanine--D-alanine ligase (EC 6.3.2.4). Genes: ddl (H261_14680, M3A9P2)
  2 D-alanine + ATP = D-alanyl-D-alanine + ADP + phosphate + H(+) [RHEA:11224]
Member: UDP-N-acetylmuramate dehydrogenase (EC 1.3.1.98). Genes: murB (H261_14675, M3A8U8)
  UDP-N-acetyl-alpha-D-muramate + NADP(+) = UDP-N-acetyl-3-O-(1-carboxyvinyl)-alpha-D-glucosamine + NADPH + H(+) [RHEA:12248]
Member: glutamate racemase (EC 5.1.1.3). Genes: murI (H261_15747, M2ZNU4)
  L-glutamate = D-glutamate [RHEA:12813]
Member: UDP-N-acetylmuramoyl-L-alanine--D-glutamate ligase (EC 6.3.2.9). Genes: murD (H261_14655, M3A9N8)
  UDP-N-acetyl-alpha-D-muramoyl-L-alanine + D-glutamate + ATP = UDP-N-acetyl-alpha-D-muramoyl-L-alanyl-D-glutamate + ADP + phosphate + H(+) [RHEA:16429]
Member: UDP-N-acetylglucosamine 1-carboxyvinyltransferase (EC 2.5.1.7). Genes: murA (H261_21109, M2Y496)
  phosphoenolpyruvate + UDP-N-acetyl-alpha-D-glucosamine = UDP-N-acetyl-3-O-(1-carboxyvinyl)-alpha-D-glucosamine + phosphate [RHEA:18681]
Member: UDP-N-acetylmuramate--L-alanine ligase (EC 6.3.2.8). Genes: murC (H261_14670, M2ZPI4)
  UDP-N-acetyl-alpha-D-muramate + L-alanine + ATP = UDP-N-acetyl-alpha-D-muramoyl-L-alanine + ADP + phosphate + H(+) [RHEA:23372]
Member: UDP-N-acetylmuramoyl-L-alanyl-D-glutamate--2,6-diaminopimelate ligase (EC 6.3.2.13). Genes: murE (H261_14640, M2Y829)
  UDP-N-acetyl-alpha-D-muramoyl-L-alanyl-D-glutamate + meso-2,6-diaminopimelate + ATP = UDP-N-acetyl-alpha-D-muramoyl-L-alanyl-gamma-D-glutamyl-meso-2,6-diaminopimelate + ADP + phosphate + H(+) [RHEA:23676]
Member: peptidoglycan glycosyltransferase (EC 2.4.99.28). Genes: H261_21823 (M2Z0G5), mrdB (H261_14815, M2Z461), H261_07378 (M3ADK6)
  [GlcNAc-(1->4)-Mur2Ac(oyl-L-Ala-gamma-D-Glu-L-Lys-D-Ala-D-Ala)](n)-di-trans,octa-cis-undecaprenyl diphosphate + beta-D-GlcNAc-(1->4)-Mur2Ac(oyl-L-Ala-gamma-D-Glu-L-Lys-D-Ala-D-Ala)-di-trans,octa-cis-undecaprenyl diphosphate = [GlcNAc-(1->4)-Mur2Ac(oyl-L-Ala-gamma-D-Glu-L-Lys-D-Ala-D-Ala)](n+1)-di-trans,octa-cis-undecaprenyl diphosphate + di-trans,octa-cis-undecaprenyl diphosphate + H(+) [RHEA:23708]
Member: UDP-N-acetylmuramoyl-tripeptide--D-alanyl-D-alanine ligase (EC 6.3.2.10). Genes: murF (H261_14645, M2ZPI0)
  D-alanyl-D-alanine + UDP-N-acetyl-alpha-D-muramoyl-L-alanyl-gamma-D-glutamyl-meso-2,6-diaminopimelate + ATP = UDP-N-acetyl-alpha-D-muramoyl-L-alanyl-gamma-D-glutamyl-meso-2,6-diaminopimeloyl-D-alanyl-D-alanine + ADP + phosphate + H(+) [RHEA:28374]
Member: phospho-N-acetylmuramoyl-pentapeptide-transferase (EC 2.7.8.13). Genes: mraY (H261_14650, M3A8U3)
  UDP-N-acetyl-alpha-D-muramoyl-L-alanyl-gamma-D-glutamyl-meso-2,6-diaminopimeloyl-D-alanyl-D-alanine + di-trans,octa-cis-undecaprenyl phosphate = di-trans,octa-cis-undecaprenyl diphospho-N-acetyl-alpha-D-muramoyl-L-alanyl-D-glutamyl-meso-2,6-diaminopimeloyl-D-alanyl-D-alanine + UMP [RHEA:28386]
Member: undecaprenyldiphospho-muramoylpentapeptide beta-N-acetylglucosaminyltransferase (EC 2.4.1.227). Genes: murG (H261_14665, M2Y833)
  di-trans,octa-cis-undecaprenyl diphospho-N-acetyl-alpha-D-muramoyl-L-alanyl-D-glutamyl-meso-2,6-diaminopimeloyl-D-alanyl-D-alanine + UDP-N-acetyl-alpha-D-glucosamine = di-trans,octa-cis-undecaprenyl diphospho-[N-acetyl-alpha-D-glucosaminyl-(1->4)]-N-acetyl-alpha-D-muramoyl-L-alanyl-D-glutamyl-meso-2,6-diaminopimeloyl-D-alanyl-D-alanine + UDP + H(+) [RHEA:31227]
Other members. Genes: murJ (H261_09587, M2YAZ8), H261_06469 (M3AE90), H261_01617 (M3AH63)

Pathway: peptidoglycan biosynthesis (cell wall biogenesis) in Paramagnetospirillum caucaseum.
